LPS core biosynthesis in Lentisphaera araneosa HTCC2155

Class: Bacterial outer membrane biogenesis. Proteins placed by automatic annotation (unreviewed entries).

Member: lipid IVA 3-deoxy-D-manno-octulosonic acid transferase (EC 2.4.99.12). Genes: LNTAR_12726 (A6DJZ6)
  lipid IVA (E. coli) + CMP-3-deoxy-beta-D-manno-octulosonate = alpha-Kdo-(2->6)-lipid IVA (E. coli) + CMP + H(+) [RHEA:28066]
